Tetrahydrofolate interconversion in Clostridium cavendishii DSM 21758

Class: One-carbon metabolism. Proteins placed by automatic annotation (unreviewed entries).

Member: glycine hydroxymethyltransferase (EC 2.1.2.1). Genes: glyA (SAMN02745163_00021, A0A1M6A9A9)
  (6R)-5,10-methylene-5,6,7,8-tetrahydrofolate + glycine + H2O = (6S)-5,6,7,8-tetrahydrofolate + L-serine [RHEA:15481]
Member: methylenetetrahydrofolate reductase (NADH) (EC 1.5.1.54); methylenetetrahydrofolate reductase [NAD(P)H] (EC 1.5.1.20). Genes: SAMN02745163_00903 (A0A1M6ENX2)
  (6S)-5-methyl-5,6,7,8-tetrahydrofolate + NAD(+) = (6R)-5,10-methylene-5,6,7,8-tetrahydrofolate + NADH + H(+) [RHEA:19821]
Member: formate--tetrahydrofolate ligase (EC 6.3.4.3). Genes: fhs (SAMN02745163_03056, A0A1M6P7G7)
  (6S)-5,6,7,8-tetrahydrofolate + formate + ATP = (6R)-10-formyltetrahydrofolate + ADP + phosphate [RHEA:20221]
Member: methenyltetrahydrofolate cyclohydrolase (EC 3.5.4.9); methylenetetrahydrofolate dehydrogenase (NADP(+)) (EC 1.5.1.5). Genes: folD (SAMN02745163_02220, A0A1M6KK64)
  (6R)-5,10-methenyltetrahydrofolate + H2O = (6R)-10-formyltetrahydrofolate + H(+) [RHEA:23700]
  (6R)-5,10-methylene-5,6,7,8-tetrahydrofolate + NADP(+) = (6R)-5,10-methenyltetrahydrofolate + NADPH [RHEA:22812]
